# Ribosome - Thermoleptolyngbya sichuanensis
KEGG pathway theu03010
Organism: Thermoleptolyngbya sichuanensis (Prokaryotes > Bacteria > Cyanobacteriota > Thermoleptolyngbya)
Derived from the reference map by orthology, which does not show that the pathway is active here.
Class: Genetic Information Processing > Translation

Genes:
HPC62_09095: 16S ribosomal RNA [K01977]
HPC62_19690: 16S ribosomal RNA [K01977]
HPC62_09080: 23S ribosomal RNA [K01980]
HPC62_19675: 23S ribosomal RNA [K01980]
rrf (HPC62_09075): 5S ribosomal RNA [K01985]
rrf (HPC62_19670): 5S ribosomal RNA [K01985]
HPC62_05880: S1 RNA-binding domain-containing protein [K02945]
HPC62_18190: 30S ribosomal protein S1 [K02945]
rpsB (HPC62_22420): 30S ribosomal protein S2 [K02967]
rpsC (HPC62_21455): 30S ribosomal protein S3 [K02982]
rpsD (HPC62_08905): 30S ribosomal protein S4 [K02986]
rpsE (HPC62_21405): 30S ribosomal protein S5 [K02988]
HPC62_02650: 30S ribosomal protein S6 [K02990]
rpsG (HPC62_19890): 30S ribosomal protein S7 [K02992]
rpsH (HPC62_21420): 30S ribosomal protein S8 [K02994]
rpsI (HPC62_21345): 30S ribosomal protein S9 [K02996]
rpsJ (HPC62_19875): 30S ribosomal protein S10 [K02946]
rpsK (HPC62_21370): 30S ribosomal protein S11 [K02948]
HPC62_19895: 30S ribosomal protein S12 [K02950]
rpsM (HPC62_21375): 30S ribosomal protein S13 [K02952]
rpsN (HPC62_00340): 30S ribosomal protein S14 [K02954]
rpsO (HPC62_04130): 30S ribosomal protein S15 [K02956]
rpsP (HPC62_01420): 30S ribosomal protein S16 [K02959]
rpsQ (HPC62_21440): 30S ribosomal protein S17 [K02961]
HPC62_00825: 30S ribosomal protein S18 [K02963]
rpsS (HPC62_21465): 30S ribosomal protein S19 [K02965]
HPC62_04615: 30S ribosomal protein S20 [K02968]
HPC62_07880: 30S ribosomal protein S21 [K02970]
HPC62_21155: 30S ribosomal protein S21 [K02970]
HPC62_11170: 30S ribosomal protein PSRP-3 [K19032]
HPC62_00575: hypothetical protein [K02921]
rplA (HPC62_03900): 50S ribosomal protein L1 [K02863]
rplB (HPC62_21470): 50S ribosomal protein L2 [K02886]
HPC62_21485: 50S ribosomal protein L3 [K02906]
rplD (HPC62_21480): 50S ribosomal protein L4 [K02926]
rplE (HPC62_21425): 50S ribosomal protein L5 [K02931]
rplF (HPC62_21415): 50S ribosomal protein L6 [K02933]
rplI (HPC62_07555): 50S ribosomal protein L9 [K02939]
HPC62_03905: 50S ribosomal protein L10 [K02864]
rplK (HPC62_03895): 50S ribosomal protein L11 [K02867]
rplL (HPC62_03910): 50S ribosomal protein L7/L12 [K02935]
rplM (HPC62_21350): 50S ribosomal protein L13 [K02871]
rplN (HPC62_21435): 50S ribosomal protein L14 [K02874]
HPC62_21400: 50S ribosomal protein L15 [K02876]
rplP (HPC62_21450): 50S ribosomal protein L16 [K02878]
rplQ (HPC62_21360): 50S ribosomal protein L17 [K02879]
HPC62_21410: 50S ribosomal protein L18 [K02881]
rplS (HPC62_06800): 50S ribosomal protein L19 [K02884]
rplT (HPC62_21735): 50S ribosomal protein L20 [K02887]
rplU (HPC62_17285): 50S ribosomal protein L21 [K02888]
rplV (HPC62_21460): 50S ribosomal protein L22 [K02890]
HPC62_21475: 50S ribosomal protein L23 [K02892]
HPC62_21430: 50S ribosomal protein L24 [K02895]
rpmA (HPC62_17280): 50S ribosomal protein L27 [K02899]
HPC62_03650: 50S ribosomal protein L28 [K02902]
HPC62_21445: 50S ribosomal protein L29 [K02904]
rpmE (HPC62_21340): 50S ribosomal protein L31 [K02909]
HPC62_12695: 50S ribosomal protein L32 [K02911]
rpmG (HPC62_00830): 50S ribosomal protein L33 [K02913]
rpmH (HPC62_17930): 50S ribosomal protein L34 [K02914]
rpmI (HPC62_21730): 50S ribosomal protein L35 [K02916]
rpmJ (HPC62_21380): 50S ribosomal protein L36 [K02919]
